Valine, leucine, and isoleucine metabolism in Enterobacter cloacae GGT036
Subsystem of AGORA2 Enterobacter cloacae GGT036, a genome-scale metabolic model of Enterobacter cloacae GGT036, version 2.01. It holds 29 reactions and 31 genes.

- (R)-2,3-Dihydroxy-3-methylpentanoate + NADP+ ⇌ (R)-3-Hydroxy-3-methyl-2-oxopentanoate + H+ + NADPH in the cytosol. (R)-2,3-Dihydroxy-3-methylpentanoate:NADP+ oxidoreductase (EC 1.1.1.86), encoded by Enterobacter_cloacae_GGT036__.RAST.CDS.4409. MetaNetX MNXR83171.
- (S)-2-Aceto-2-hydroxybutanoate ⇌ (R)-3-Hydroxy-3-methyl-2-oxopentanoate in the cytosol. (S)-2-Aceto-2-hydroxybutanoate isomerase (EC 1.1.1.86, 5.4.99.3), encoded by Enterobacter_cloacae_GGT036__.RAST.CDS.4409. MetaNetX MNXR76597.
- 2 isobutyryl-CoA(4-) + O2 → 2 2-Methylprop-2-enoyl-CoA + 2 H2O in the cytosol. acyl-CoA dehydrogenase (Isobutiryl-CoA) (EC 1.3.8.1), encoded by Enterobacter_cloacae_GGT036__.RAST.CDS.869. MetaNetX MNXR428.
- (R)-2,3-Dihydroxy-3-methylbutanoate → 3-methyl-2-oxobutanoate + H2O in the cytosol. dihydroxy-acid dehydratase (2,3-dihydroxy-3-methylbutanoate) (EC 4.2.1.9), encoded by Enterobacter_cloacae_GGT036__.RAST.CDS.4412. MetaNetX MNXR68691.
- 3-Carboxy-3-hydroxy-4-methylpentanoate + CoA + H+ ⇌ 3-methyl-2-oxobutanoate + Acetyl-CoA + H2O in the cytosol. 3-methyl-2-oxobutanoate synthase (EC 2.3.3.13, 4.1.3.12), encoded by Enterobacter_cloacae_GGT036__.RAST.CDS.719 or Enterobacter_cloacae_GGT036__.RAST.CDS.3537. MetaNetX MNXR3135.
- 2-Oxoglutarate + L-valine ⇌ 3-methyl-2-oxobutanoate + L-glutamate in the cytosol. Valine Transaminase (EC 2.6.1.42, 2.6.1.6), encoded by Enterobacter_cloacae_GGT036__.RAST.CDS.4413. KEGG R01214; MetaNetX MNXR96230.
- Pyruvate + L-valine ⇌ 3-methyl-2-oxobutanoate + L-alanine in the cytosol. Valine-pyruvate aminotransferase, reversible (EC 2.6.1.66), encoded by Enterobacter_cloacae_GGT036__.RAST.CDS.196. MetaNetX MNXR5342.
- 2-Oxoglutarate + L-isoleucine ⇌ 3-methyl-2-oxopentanoate + L-glutamate in the cytosol. Isoleucine Transaminase (EC 2.6.1.42), encoded by Enterobacter_cloacae_GGT036__.RAST.CDS.4413. Rhea 24804; KEGG R02199; MetaNetX MNXR96228.
- 3-methyl-2-oxopentanoate + CoA + NAD+ → 2-methylbutanoyl-CoA(4-) + CO2 + NADH in the cytosol. 2-oxoisovalerate dehydrogenase (acylating; 3-methyl-2-oxopentanoate) (EC 1.2.1.25), no gene assigned. MetaNetX MNXR79602.
- 2 2-methylbutanoyl-CoA(4-) + O2 → 2 2-methylcrotonoyl-CoA(4-) + 2 H2O in the cytosol. (S)-2-methylbutanoyl-CoA:oxygen 2,3-oxidoreductase (EC 1.3.8.1), encoded by Enterobacter_cloacae_GGT036__.RAST.CDS.869. MetaNetX MNXR79601.
- 2-Oxoglutarate + L-leucine ⇌ 4-methyl-2-oxopentanoate + L-glutamate in the cytosol. Leucine Transaminase (EC 2.6.1.42, 2.6.1.6, 2.6.1.67), encoded by Enterobacter_cloacae_GGT036__.RAST.CDS.4413. Rhea 18324; KEGG R01090; MetaNetX MNXR96229.
- 4-methyl-2-oxopentanoate + CoA + NAD+ ⇌ CO2 + Isovaleryl-CoA + NADH in the cytosol. 2-oxoisovalerate dehydrogenase (acylating; 4-methyl-2-oxopentaoate) (EC 1.2.1.25), no gene assigned. MetaNetX MNXR3955.
- (R)-2,3-Dihydroxy-3-methylpentanoate → 3-methyl-2-oxopentanoate + H2O in the cytosol. Dihydroxy-acid dehydratase (2,3-dihydroxy-3-methylpentanoate) (EC 4.2.1.9), encoded by Enterobacter_cloacae_GGT036__.RAST.CDS.4412. MetaNetX MNXR79704.
- 3-hydroxy-2-methylpropanoate + NAD+ → 2-methyl-3-oxopropanoate + H+ + NADH in the cytosol. 3 hydroxyisobutyrate dehydrogenase (EC 1.1.1.31), encoded by Enterobacter_cloacae_GGT036__.RAST.CDS.4352 or Enterobacter_cloacae_GGT036__.RAST.CDS.3256. MetaNetX MNXR2960.
- 2-methyl-3-oxopropanoate + CoA + NAD+ → CO2 + NADH + Propanoyl-CoA in the cytosol. methylmalonate-semialdehyde dehydrogenase (EC 1.2.1.27), encoded by Enterobacter_cloacae_GGT036__.RAST.CDS.3357. MetaNetX MNXR3609.
- 3-Carboxy-2-hydroxy-4-methylpentanoate + NAD+ ⇌ 3-Carboxy-4-methyl-2-oxopentanoate + H+ + NADH in the cytosol. 3-isopropylmalate dehydrogenase (EC 1.1.1.85), encoded by Enterobacter_cloacae_GGT036__.RAST.CDS.718. MetaNetX MNXR3132.
- 3-Carboxy-4-methyl-2-oxopentanoate + H+ → 4-methyl-2-oxopentanoate + CO2 in the cytosol. 2-Oxo-4-methyl-3-carboxypentanoate decarboxylation (EC 1.1.1.85), no gene assigned. MetaNetX MNXR3962.
- 3-Carboxy-2-hydroxy-4-methylpentanoate ⇌ 2-Isopropylmaleate + H2O in the cytosol. 3-isopropylmalate dehydratase (EC 4.2.1.33), encoded by (Enterobacter_cloacae_GGT036__.RAST.CDS.716 or Enterobacter_cloacae_GGT036__.RAST.CDS.3484) or (Enterobacter_cloacae_GGT036__.RAST.CDS.3485 or Enterobacter_cloacae_GGT036__.RAST.CDS.717) or ((Enterobacter_cloacae_GGT036__.RAST.CDS.3484 or Enterobacter_cloacae_GGT036__.RAST.CDS.716) and (Enterobacter_cloacae_GGT036__.RAST.CDS.717 or Enterobacter_cloacae_GGT036__.RAST.CDS.3485)). MetaNetX MNXR3134.
- 2-Isopropylmaleate + H2O ⇌ 3-Carboxy-3-hydroxy-4-methylpentanoate in the cytosol. 2-isopropylmalate hydratase (EC 4.2.1.33), encoded by (Enterobacter_cloacae_GGT036__.RAST.CDS.716 or Enterobacter_cloacae_GGT036__.RAST.CDS.3484) or (Enterobacter_cloacae_GGT036__.RAST.CDS.717 or Enterobacter_cloacae_GGT036__.RAST.CDS.3485) or ((Enterobacter_cloacae_GGT036__.RAST.CDS.717 or Enterobacter_cloacae_GGT036__.RAST.CDS.3485) and (Enterobacter_cloacae_GGT036__.RAST.CDS.716 or Enterobacter_cloacae_GGT036__.RAST.CDS.3484)). MetaNetX MNXR3133.
- (R)-2,3-Dihydroxy-3-methylbutanoate + NADP+ ⇌ (S)-2-Acetolactate + H+ + NADPH in the cytosol. ketol-acid reductoisomerase (2,3-dihydroxy-3-methylbutanoate) (EC 1.1.1.86), encoded by Enterobacter_cloacae_GGT036__.RAST.CDS.4409. MetaNetX MNXR69294.
- (S)-2-Acetolactate + Thiamine diphosphate ⇌ Hydroxy ethyl Thiamin diphosphate + Pyruvate in the cytosol. 2-Acetolactate pyruvate-lyase (carboxylating) (EC 2.2.1.6), encoded by ((Enterobacter_cloacae_GGT036__.RAST.CDS.38 or Enterobacter_cloacae_GGT036__.RAST.CDS.722 or Enterobacter_cloacae_GGT036__.RAST.CDS.4415) and (Enterobacter_cloacae_GGT036__.RAST.CDS.39 or Enterobacter_cloacae_GGT036__.RAST.CDS.723 or Enterobacter_cloacae_GGT036__.RAST.CDS.4414)) or Enterobacter_cloacae_GGT036__.RAST.CDS.1164. MetaNetX MNXR70454.
- 2-Oxobutanoate + Hydroxy ethyl Thiamin diphosphate ⇌ (S)-2-Aceto-2-hydroxybutanoate + Thiamine diphosphate in the cytosol. (S)-2-Aceto-2-hydroxybutanoate pyruvate-lyase (carboxylating) (EC 2.2.1.6), encoded by (Enterobacter_cloacae_GGT036__.RAST.CDS.4414 or Enterobacter_cloacae_GGT036__.RAST.CDS.723 or Enterobacter_cloacae_GGT036__.RAST.CDS.39) and (Enterobacter_cloacae_GGT036__.RAST.CDS.722 or Enterobacter_cloacae_GGT036__.RAST.CDS.38 or Enterobacter_cloacae_GGT036__.RAST.CDS.4415). MetaNetX MNXR79679.
- H+ + Pyruvate + Thiamine diphosphate → CO2 + Hydroxy ethyl Thiamin diphosphate in the cytosol. pyruvatethiamin diphosphate acetaldehydetransferase (EC 2.2.1.6), encoded by Enterobacter_cloacae_GGT036__.RAST.CDS.3273 or ((Enterobacter_cloacae_GGT036__.RAST.CDS.723 or Enterobacter_cloacae_GGT036__.RAST.CDS.39 or Enterobacter_cloacae_GGT036__.RAST.CDS.4414) and (Enterobacter_cloacae_GGT036__.RAST.CDS.38 or Enterobacter_cloacae_GGT036__.RAST.CDS.722 or Enterobacter_cloacae_GGT036__.RAST.CDS.4415)) or Enterobacter_cloacae_GGT036__.RAST.CDS.1164 or Enterobacter_cloacae_GGT036__.RAST.CDS.760. MetaNetX MNXR73600.
- S-Acetyldihydrolipoamide + Thiamine diphosphate → Hydroxy ethyl Thiamin diphosphate + lipoamide in the cytosol. Lipoamide synthase (EC 1.2.4.1), encoded by Enterobacter_cloacae_GGT036__.RAST.CDS.760. MetaNetX MNXR79609.
- (S)-2-Acetolactate ⇌ 2-Oxo-3-hydroxyisovalerate in the cytosol. (S)-2-Acetolactate isomerase (EC 5.4.99.3, 1.1.1.86), encoded by Enterobacter_cloacae_GGT036__.RAST.CDS.4409. MetaNetX MNXR74397.
- (R)-2,3-Dihydroxy-3-methylbutanoate + NADP+ ⇌ 2-Oxo-3-hydroxyisovalerate + H+ + NADPH in the cytosol. ketol-acid reductoisomerase (2,3-dihydroxy-3-methylbutanoate) (EC 1.1.1.86), encoded by Enterobacter_cloacae_GGT036__.RAST.CDS.4409. MetaNetX MNXR74267.
- 2-methylacetoacetyl-CoA(4-) + CoA → Acetyl-CoA + Propanoyl-CoA in the cytosol. 2-Methylacetyl-CoA thiolase (EC 2.3.1.16), encoded by Enterobacter_cloacae_GGT036__.RAST.CDS.2053 or Enterobacter_cloacae_GGT036__.RAST.CDS.3688 or Enterobacter_cloacae_GGT036__.RAST.CDS.1819 or Enterobacter_cloacae_GGT036__.RAST.CDS.3257 or Enterobacter_cloacae_GGT036__.RAST.CDS.4353. MetaNetX MNXR342.
- CoA + 3-oxopropanoate + NAD+ → Acetyl-CoA + CO2 + NADH in the cytosol. methylmalonate-semialdehyde dehydrogenase (malonic semialdehyde) (EC 1.2.1.27), encoded by Enterobacter_cloacae_GGT036__.RAST.CDS.3357. MetaNetX MNXR3607.
- Acetoacetate + Succinyl-CoA → Acetoacetyl-CoA + Succinate in the cytosol. 3-oxoacid CoA-transferase (Succinyl-CoA: acetoacetate) (EC 2.8.3.5), encoded by Enterobacter_cloacae_GGT036__.RAST.CDS.1820 or Enterobacter_cloacae_GGT036__.RAST.CDS.1821.